5,6,7,8-tetrahydromethanopterin biosynthesis in Methanospirillum hungatei JF-1

Class: Cofactor biosynthesis. Proteins placed by automatic annotation (unreviewed entries).

Member: dihydroneopterin aldolase (EC 4.1.2.25). Genes: mptD (Mhun_0825, Q2FMU5)
  7,8-dihydroneopterin = 6-hydroxymethyl-7,8-dihydropterin + glycolaldehyde [RHEA:10540]
Member: 2-amino-4-hydroxy-6-hydroxymethyldihydropteridine diphosphokinase (EC 2.7.6.3). Genes: mptE (Mhun_0615, Q2FPI8)
  6-hydroxymethyl-7,8-dihydropterin + ATP = (7,8-dihydropterin-6-yl)methyl diphosphate + AMP + H(+) [RHEA:11412]
